# Cell cycle organisation > mitosis and meiosis > metaphase to anaphase transition > Anaphase-Promoting Complex/Cyclosome (APC/C)-dependent ubiquitination > APC/C E3 ubiquitin protein ligase complex

Organism: Brassica napus
Source: MapMan bin assignment (PLAZA 5.0)

Cell cycle organisation > mitosis and meiosis > metaphase to anaphase transition > Anaphase-Promoting Complex/Cyclosome (APC/C)-dependent ubiquitination > APC/C E3 ubiquitin protein ligase complex > platform subcomplex (9):
- A01p12840
- A03p02330
- A09p66910
- A10p05220
- C01p15460
- C02p02390
- C03p02660
- C05p04820
- C08p51140

Cell cycle organisation > mitosis and meiosis > metaphase to anaphase transition > Anaphase-Promoting Complex/Cyclosome (APC/C)-dependent ubiquitination > APC/C E3 ubiquitin protein ligase complex > arc lamp subcomplex (13):
A01p25460, A05p07190, A05p33220, A06p19550, A07p00650, A07p43980, C01p31930, C03p92750, C04p08600, C05p50180, C06p52650, C07p01500, C08p23030

Cell cycle organisation > mitosis and meiosis > metaphase to anaphase transition > Anaphase-Promoting Complex/Cyclosome (APC/C)-dependent ubiquitination > APC/C E3 ubiquitin protein ligase complex > catalytic core subcomplex (9):
- A06p36930
- C02p58680
- C03p59070
- C07p41570
- C07p04570
- A02p39060
- A06p33310
- A04p12890
- C04p46590

Identifier: 13.3.3.1.1
Parent bin: Cell cycle organisation > mitosis and meiosis > metaphase to anaphase transition > Anaphase-Promoting Complex/Cyclosome (APC/C)-dependent ubiquitination
Child terms with annotated genes: Cell cycle organisation > mitosis and meiosis > metaphase to anaphase transition > Anaphase-Promoting Complex/Cyclosome (APC/C)-dependent ubiquitination > APC/C E3 ubiquitin protein ligase complex > platform subcomplex (9); Cell cycle organisation > mitosis and meiosis > metaphase to anaphase transition > Anaphase-Promoting Complex/Cyclosome (APC/C)-dependent ubiquitination > APC/C E3 ubiquitin protein ligase complex > arc lamp subcomplex (13); Cell cycle organisation > mitosis and meiosis > metaphase to anaphase transition > Anaphase-Promoting Complex/Cyclosome (APC/C)-dependent ubiquitination > APC/C E3 ubiquitin protein ligase complex > catalytic core subcomplex (9)
